Carbamoyl phosphate degradation in Paraliobacillus ryukyuensis

Class: Metabolic intermediate metabolism. Proteins placed by automatic annotation (unreviewed entries).

Sub-pathway: CO(2) and NH(3) from carbamoyl phosphate
Step 1 of 1: carbamate kinase (EC 2.7.2.2). Genes: DES48_10797 (A0A366E6Y6)
  hydrogencarbonate + NH4(+) + ATP = carbamoyl phosphate + ADP + H2O + H(+) [RHEA:10152]
